Pathway: Phenylalanine metabolism - Thalassoporum mexicanum
KEGG pathway pseu00360
Organism: Thalassoporum mexicanum (Prokaryotes > Bacteria > Cyanobacteriota > Thalassoporum)
The steps and any description are KEGG's general ones. This genome's genes are matched to them by orthology.
Class: Metabolism > Amino acid metabolism

Reactions:
* Phenylpyruvate <=> L-Phenylalanine. L-Phenylalanine + 2-Oxoglutarate <=> Phenylpyruvate + L-Glutamate (R00694, EC 2.6.1.1, 2.6.1.9). Catalysed by aspartate aminotransferase: Pse7367_0814; histidinol-phosphate aminotransferase: Pse7367_1327.
* Phenylpyruvate => 2-Hydroxyphenylacetate. Phenylpyruvate + Oxygen <=> 2-Hydroxyphenylacetate + CO2 (R01372, EC 1.13.11.27). Catalysed by 4-hydroxyphenylpyruvate dioxygenase: Pse7367_0923.
* Phenylpyruvate <=> 2-Hydroxy-3-phenylpropenoate (R01378, EC 5.3.2.1). Catalysed by phenylpyruvate tautomerase: Pse7367_1549.

Compounds on the reference map, across all species:
Pyruvate; Acetyl-CoA; Succinate; L-Phenylalanine; L-Tyrosine; Acetaldehyde; Succinyl-CoA; Fumarate; Phenylpyruvate; trans-Cinnamate; Benzoyl-CoA; Phenylacetyl-CoA; 2-Hydroxy-2,4-pentadienoate; Phenylacetaldehyde; 4-Hydroxyphenylacetate; 3-(2-Hydroxyphenyl)propanoate; trans-2-Hydroxycinnamate; alpha-Oxo-benzeneacetic acid; 3-Oxoadipyl-CoA; D-Phenylalanine; 2-Phenylacetamide; 2-Hydroxy-3-phenylpropenoate; N-Acetyl-L-phenylalanine; 4-Hydroxy-2-oxopentanoate; 3-(2,3-Dihydroxyphenyl)propanoate; Phenylacetylglutamine; 2-Hydroxy-6-oxonona-2,4-diene-1,9-dioate; Phenethylamine; 3-Hydroxyphenylacetate; Phenylacetylglycine; Phenyllactate; Phenylpropanoate; 2-Hydroxyphenylacetate; Phenylethyl alcohol; 2,6-Dihydroxyphenylacetate; Phenylacetic acid; 3-(3-Hydroxyphenyl)propanoic acid; cis-3-(Carboxy-ethyl)-3,5-cyclo-hexadiene-1,2-diol; trans-3-Hydroxycinnamate; cis-3-(3-Carboxyethenyl)-3,5-cyclohexadiene-1,2-diol; trans-2,3-Dihydroxycinnamate; 2-Hydroxy-6-ketononatrienedioate; 5-Carboxy-2-pentenoyl-CoA; (3S)-3-Hydroxyadipyl-CoA; Phenylglyoxylyl-CoA; 3-Oxo-5,6-dehydrosuberyl-CoA; 3-Oxo-5,6-dehydrosuberyl-CoA semialdehyde; 2-Oxepin-2(3H)-ylideneacetyl-CoA; 2-(1,2-Epoxy-1,2-dihydrophenyl)acetyl-CoA

Related pathways:
* Glycolysis / Gluconeogenesis; Citrate cycle (TCA cycle); Tyrosine metabolism; Phenylalanine, tyrosine and tryptophan biosynthesis; Styrene degradation
